Organism: Carica papaya
Source: MapMan bin assignment (PLAZA 5.0)

MRE11-RAD50-NBS1 (MRN) complex (3):
Cpa.g.sc108.22, Cpa.g.sc12.44, Cpa.g.sc157.48

Regulatory protein for RAD50 nuclear import (1):
Cpa.g.sc33.3

SsDNA endonuclease (1):
Cpa.g.sc234.10

MapMan bin: Cell cycle organisation > mitosis and meiosis > meiotic recombination > meiotic double strand break processing
Identifier: 13.3.5.3
Parent bin: Cell cycle organisation > mitosis and meiosis > meiotic recombination
Child terms with annotated genes: Cell cycle organisation > mitosis and meiosis > meiotic recombination > meiotic double strand break processing > MRE11-RAD50-NBS1 (MRN) complex (3); Cell cycle organisation > mitosis and meiosis > meiotic recombination > meiotic double strand break processing > regulatory protein for RAD50 nuclear import (PHS1) (1); Cell cycle organisation > mitosis and meiosis > meiotic recombination > meiotic double strand break processing > ssDNA endonuclease (COM1/SAE2) (1)
